Valine, leucine, and isoleucine metabolism in Geobacillus vulcani PSS1
Subsystem of AGORA2 Geobacillus vulcani PSS1, a genome-scale metabolic model of Geobacillus vulcani PSS1, version 2.01. It holds 40 reactions and 53 genes.
Reactions are grouped by the subsystem they have in other AGORA2 strains.

1. (R)-2,3-Dihydroxy-3-methylpentanoate:NADP+ oxidoreductase (23DHMPO), EC 1.1.1.86
   (R)-2,3-Dihydroxy-3-methylpentanoate + NADP+ ⇌ (R)-3-Hydroxy-3-methyl-2-oxopentanoate + H+ + NADPH  (cytoplasm)
   Genes: g.241237.CDS.1944 or g.241237.CDS.1944

2. (S)-2-Aceto-2-hydroxybutanoate isomerase (2AHBUTI), EC 1.1.1.86, 5.4.99.3
   (S)-2-Aceto-2-hydroxybutanoate ⇌ (R)-3-Hydroxy-3-methyl-2-oxopentanoate  (cytoplasm)
   Genes: g.241237.CDS.1944 or g.241237.CDS.1944

3. (S)-2-methylbutanoyl-CoA:enzyme N6-(dihydrolipoyl)lysine S-(2-methylbutanoyl)transferase (2MEBCOADH), EC 2.3.1.168
   2-methylbutanoyl-CoA(4-) + dihydrolipoamide ⇌ S-(2-Methylbutanoyl)-dihydrolipoamide + CoA  (cytoplasm)
   Genes: g.241237.CDS.1352 or g.241237.CDS.2700

4. 3-methylbutanoyl-CoA:enzyme N6-(dihydrolipoyl)lysine (3MEBCOADH), EC 2.3.1.168
   dihydrolipoamide + Isovaleryl-CoA ⇌ S-(2-Methylbutanoyl)-dihydrolipoamide + CoA  (cytoplasm)
   Genes: g.241237.CDS.2700 or g.241237.CDS.1352

5. LPAMMBT2, EC 1.2.4.4
   2-Methyl-1-hydroxybutyl-TPP + lipoamide ⇌ S-(2-Methylbutanoyl)-dihydrolipoamide + Thiamine diphosphate  (cytoplasm)
   Genes: (g.241237.CDS.2531 or g.241237.CDS.2143 or g.241237.CDS.1243) and (g.241237.CDS.2057 or g.241237.CDS.2885 or g.241237.CDS.928)

6. Branched-chain alpha-keto acid dehydrogenase, E1 component, beta subunit (EC 1.2.4.4) (3MOBDC2)
   3-methyl-2-oxobutanoate + H+ + Thiamine diphosphate → 2-Methyl-1-hydroxypropyl-TPP + CO2  (cytoplasm)
   Genes: (g.241237.CDS.2143 or g.241237.CDS.2531 or g.241237.CDS.1243) and (g.241237.CDS.928 or g.241237.CDS.2885 or g.241237.CDS.2057)

7. LPAMMPT, EC 1.2.4.4
   2-Methyl-1-hydroxypropyl-TPP + lipoamide ⇌ S-(2-Methylpropanoyl)-dihydrolipoamide + Thiamine diphosphate  (cytoplasm)
   Genes: (g.241237.CDS.2143 or g.241237.CDS.2531 or g.241237.CDS.1243) and (g.241237.CDS.2885 or g.241237.CDS.928 or g.241237.CDS.2057)

8. 2-methylpropanoyl-coa[c]:enzyme N6-(dihydrolipoyl)lysine (DHLCOALT), EC 2.3.1.168
   dihydrolipoamide + isobutyryl-CoA(4-) ⇌ S-(2-Methylpropanoyl)-dihydrolipoamide + CoA  (cytoplasm)
   Genes: g.241237.CDS.1352 or g.241237.CDS.2700

9. 3 methyl 2 oxopentanoate decarboxylase (3MOPDC2), EC 1.2.4.4
   3-methyl-2-oxopentanoate + H+ + Thiamine diphosphate → 2-Methyl-1-hydroxybutyl-TPP + CO2  (cytoplasm)
   Genes: (g.241237.CDS.2531 or g.241237.CDS.2143 or g.241237.CDS.1243) and (g.241237.CDS.2057 or g.241237.CDS.928 or g.241237.CDS.2885)

10. 4-methyl-2-oxopentanoate decarboxylase (4MOPDC2), EC 1.2.4.4
   4-methyl-2-oxopentanoate + H+ + Thiamine diphosphate → 3-Methyl-1-hydroxybutyl-TPP + CO2  (cytoplasm)
   Genes: (g.241237.CDS.1243 or g.241237.CDS.2143 or g.241237.CDS.2531) and (g.241237.CDS.2057 or g.241237.CDS.2885 or g.241237.CDS.928)

11. LPAMMBT, EC 1.2.4.4
   3-Methyl-1-hydroxybutyl-TPP + lipoamide ⇌ S-(3-Methylbutanoyl)-dihydrolipoamide + Thiamine diphosphate  (cytoplasm)
   Genes: (g.241237.CDS.1243 or g.241237.CDS.2143 or g.241237.CDS.2531) and (g.241237.CDS.2057 or g.241237.CDS.928 or g.241237.CDS.2885)

12. (S)-2-Aceto-2-hydroxybutanoate pyruvate-lyase (carboxylating) (ACHBPL), EC 2.2.1.6
   2-Oxobutanoate + Hydroxy ethyl Thiamin diphosphate ⇌ (S)-2-Aceto-2-hydroxybutanoate + Thiamine diphosphate  (cytoplasm)
   Genes: g.241237.CDS.2405 and (g.241237.CDS.2310 or g.241237.CDS.2820 or g.241237.CDS.417)

13. pyruvatethiamin diphosphate acetaldehydetransferase (ACLS_a), EC 2.2.1.6
   H+ + Pyruvate + Thiamine diphosphate → CO2 + Hydroxy ethyl Thiamin diphosphate  (cytoplasm)
   Genes: (g.241237.CDS.2405 and (g.241237.CDS.2820 or g.241237.CDS.2310 or g.241237.CDS.417)) or ((g.241237.CDS.2961 or g.241237.CDS.614 or g.241237.CDS.522) and g.241237.CDS.3008)

14. 2-Acetolactate pyruvate-lyase (carboxylating) (ACLS_b), EC 2.2.1.6
   (S)-2-Acetolactate + Thiamine diphosphate ⇌ Hydroxy ethyl Thiamin diphosphate + Pyruvate  (cytoplasm)
   Genes: (g.241237.CDS.2310 or g.241237.CDS.2820 or g.241237.CDS.417) and g.241237.CDS.2405

15. Lipoamide synthase (LPAMS), EC 1.2.4.1
   S-Acetyldihydrolipoamide + Thiamine diphosphate → Hydroxy ethyl Thiamin diphosphate + lipoamide  (cytoplasm)
   Genes: g.241237.CDS.3008 and (g.241237.CDS.614 or g.241237.CDS.522 or g.241237.CDS.2961)

16. (S)-2-methylbutanoyl-CoA:oxygen 2,3-oxidoreductase (ACOAD20), EC 1.3.8.1
   2 2-methylbutanoyl-CoA(4-) + O2 → 2 2-methylcrotonoyl-CoA(4-) + 2 H2O  (cytoplasm)
   Genes: g.241237.CDS.3495 or g.241237.CDS.2313 or g.241237.CDS.1620 or g.241237.CDS.1793 or g.241237.CDS.1386 or g.241237.CDS.361 or g.241237.CDS.1815 or g.241237.CDS.1629 or g.241237.CDS.1547 or g.241237.CDS.591 or g.241237.CDS.2899

17. 3-Methylbutanoyl-CoA:(acceptor) 2,3-oxidoreductase (ACOAD8), EC 1.3.8.4
   FAD + Isovaleryl-CoA ⇌ 3-methylbut-2-enoyl-CoA(4-) + FADH2  (cytoplasm)
   Genes: g.241237.CDS.3039

18. Methylcrotonyl-CoA carboxylase (MCCCr), EC 6.4.1.4
   3-methylbut-2-enoyl-CoA(4-) + ATP + Bicarbonate ⇌ trans-3-methylglutaconyl-CoA(5-) + ADP + H+ + phosphate  (cytoplasm)
   Genes: g.241237.CDS.3229 and g.241237.CDS.3573

19. (S)-3-Hydroxy-3-methylglutaryl-CoA hydro-lyase (MGCOAH), EC 4.2.1.18
   Hydroxymethylglutaryl-CoA ⇌ trans-3-methylglutaconyl-CoA(5-) + H2O  (cytoplasm)
   Genes: g.241237.CDS.2954 or g.241237.CDS.2954

20. acyl-CoA dehydrogenase (Isobutiryl-CoA) (ACOADH2), EC 1.3.8.1
   2 isobutyryl-CoA(4-) + O2 → 2 2-Methylprop-2-enoyl-CoA + 2 H2O  (cytoplasm)
   Genes: g.241237.CDS.361 or g.241237.CDS.1815 or g.241237.CDS.1547 or g.241237.CDS.1629 or g.241237.CDS.2899 or g.241237.CDS.591 or g.241237.CDS.3495 or g.241237.CDS.2313 or g.241237.CDS.1386 or g.241237.CDS.1620 or g.241237.CDS.1793

21. dihydroxy-acid dehydratase (2,3-dihydroxy-3-methylbutanoate) (DHAD1), EC 4.2.1.9
   (R)-2,3-Dihydroxy-3-methylbutanoate → 3-methyl-2-oxobutanoate + H2O  (cytoplasm)
   Genes: g.241237.CDS.2395 or g.241237.CDS.2796

22. 3-methyl-2-oxobutanoate synthase (3MOBS), EC 2.3.3.13, 4.1.3.12
   3-Carboxy-3-hydroxy-4-methylpentanoate + CoA + H+ ⇌ 3-methyl-2-oxobutanoate + Acetyl-CoA + H2O  (cytoplasm)
   Genes: g.241237.CDS.2191

23. Valine dehydrogenase (NAD+) (L_VALMOD), EC 1.4.1.23
   H2O + NAD+ + L-valine ⇌ 3-methyl-2-oxobutanoate + H+ + NADH + Ammonium  (cytoplasm)
   Genes: g.241237.CDS.1903

24. Valine Transaminase (VALTA), EC 2.6.1.42, 2.6.1.6
   2-Oxoglutarate + L-valine ⇌ 3-methyl-2-oxobutanoate + L-glutamate  (cytoplasm)
   Genes: g.241237.CDS.2428

25. Isoleucine Transaminase (ILETA), EC 2.6.1.42
   2-Oxoglutarate + L-isoleucine ⇌ 3-methyl-2-oxopentanoate + L-glutamate  (cytoplasm)
   Genes: g.241237.CDS.2428

26. Leucine Transaminase (LEUTA), EC 2.6.1.42, 2.6.1.6, 2.6.1.67
   2-Oxoglutarate + L-leucine ⇌ 4-methyl-2-oxopentanoate + L-glutamate  (cytoplasm)
   Genes: g.241237.CDS.2428

27. Dihydroxy-acid dehydratase (2,3-dihydroxy-3-methylpentanoate) (DHAD2), EC 4.2.1.9
   (R)-2,3-Dihydroxy-3-methylpentanoate → 3-methyl-2-oxopentanoate + H2O  (cytoplasm)
   Genes: g.241237.CDS.2796 or g.241237.CDS.2395

28. 3 hydroxyisobutyrate dehydrogenase (HIBD), EC 1.1.1.31
   3-hydroxy-2-methylpropanoate + NAD+ → 2-methyl-3-oxopropanoate + H+ + NADH  (cytoplasm)
   Genes: g.241237.CDS.3056 or g.241237.CDS.2525 or g.241237.CDS.1794 or g.241237.CDS.3212

29. methylmalonate-semialdehyde dehydrogenase (MMSAD1), EC 1.2.1.27
   2-methyl-3-oxopropanoate + CoA + NAD+ → CO2 + NADH + Propanoyl-CoA  (cytoplasm)
   Genes: g.241237.CDS.2489 or g.241237.CDS.2897

30. 3-isopropylmalate dehydrogenase (EC 1.1.1.85) (IPMDr)
   3-Carboxy-2-hydroxy-4-methylpentanoate + NAD+ ⇌ 3-Carboxy-4-methyl-2-oxopentanoate + H+ + NADH  (cytoplasm)
   Genes: g.241237.CDS.2833 or g.241237.CDS.2833

31. 2-Oxo-4-methyl-3-carboxypentanoate decarboxylation (OMCDC), EC 1.1.1.85
   3-Carboxy-4-methyl-2-oxopentanoate + H+ → 4-methyl-2-oxopentanoate + CO2  (cytoplasm)
   Genes: g.241237.CDS.2833

32. 3-isopropylmalate dehydratase (IPPMIa), EC 4.2.1.33
   3-Carboxy-2-hydroxy-4-methylpentanoate ⇌ 2-Isopropylmaleate + H2O  (cytoplasm)
   Genes: g.241237.CDS.2589 or g.241237.CDS.2696 or (g.241237.CDS.2696 and g.241237.CDS.2589)

33. 2-isopropylmalate hydratase (IPPMIb), EC 4.2.1.33
   2-Isopropylmaleate + H2O ⇌ 3-Carboxy-3-hydroxy-4-methylpentanoate  (cytoplasm)
   Genes: g.241237.CDS.2589 or g.241237.CDS.2696 or (g.241237.CDS.2696 and g.241237.CDS.2589)

34. ketol-acid reductoisomerase (2,3-dihydroxy-3-methylbutanoate) (KARA1), EC 1.1.1.86
   (R)-2,3-Dihydroxy-3-methylbutanoate + NADP+ ⇌ (S)-2-Acetolactate + H+ + NADPH  (cytoplasm)
   Genes: g.241237.CDS.1944 or g.241237.CDS.1944

35. (S)-2-Acetolactate isomerase (ALACI), EC 5.4.99.3, 1.1.1.86
   (S)-2-Acetolactate ⇌ 2-Oxo-3-hydroxyisovalerate  (cytoplasm)
   Genes: g.241237.CDS.1944

36. ketol-acid reductoisomerase (2,3-dihydroxy-3-methylbutanoate) (KARA3), EC 1.1.1.86
   (R)-2,3-Dihydroxy-3-methylbutanoate + NADP+ ⇌ 2-Oxo-3-hydroxyisovalerate + H+ + NADPH  (cytoplasm)
   Genes: g.241237.CDS.1944 or g.241237.CDS.1944

37. L-leucine:NAD+ oxidoreductase(deaminating) irreversible (LLEUD)
   H2O + L-leucine + NAD+ → 4-methyl-2-oxopentanoate + H+ + NADH + Ammonium  (cytoplasm)
   Genes: g.241237.CDS.1903

38. ile-L[c]:nad[c]+ oxidoreductase(deaminating) irreversible (L_ILE3MRi)
   H2O + L-isoleucine + NAD+ → 3-methyl-2-oxopentanoate + H+ + NADH + Ammonium  (cytoplasm)
   Genes: g.241237.CDS.1903

39. 2-Methylacetyl-CoA thiolase (MACCOAT), EC 2.3.1.16
   2-methylacetoacetyl-CoA(4-) + CoA → Acetyl-CoA + Propanoyl-CoA  (cytoplasm)
   Genes: g.241237.CDS.1252 or g.241237.CDS.3108 or g.241237.CDS.3332 or g.241237.CDS.2778 or g.241237.CDS.926 or g.241237.CDS.1216 or g.241237.CDS.3118

40. methylmalonate-semialdehyde dehydrogenase (malonic semialdehyde) (MMSAD3), EC 1.2.1.27
   CoA + 3-oxopropanoate + NAD+ → Acetyl-CoA + CO2 + NADH  (cytoplasm)
   Genes: g.241237.CDS.2489 or g.241237.CDS.2897